A KEGG organism pathway
Organism: Temnothorax nylanderi (Eukaryotes > Animals > Insects > Hymenoptera)
The steps and any description are KEGG's general ones. This genome's genes are matched to them by orthology.
Only part of this genome's gene assignments is listed here.

[Interactions and regulation (reference wiring, genes placed by orthology)]
- Mekk1 activates Lic by phosphorylation.
- Lic activates 139783990 [P38] by phosphorylation.
- 139771439 [MAP2K7] activates Bsk by phosphorylation.
- Eff binds Uev1a and Diap2.
- Uev1a binds 139767916 [UBE2N].
- Diap2 binds 139767916 [UBE2N].

[Genes]
- Fadd (139781087): FAS-associated death domain protein [K02373]
- Slmb (139783162): F-box and WD-40 domain protein 1/11 [K03362]
- Mekk1 (139773817): mitogen-activated protein kinase kinase kinase 4 [K04428; EC 2.7.11.25]
- 139771439: mitogen-activated protein kinase kinase 7 [K04431; EC 2.7.12.2]
- Lic (139771708): mitogen-activated protein kinase kinase 3 [K04432; EC 2.7.12.2]
- Bsk (139777522): mitogen-activated protein kinase 8/9/10 (c-Jun N-terminal kinase) [K04440; EC 2.7.11.24]
- 139783990: p38 MAP kinase [K04441; EC 2.7.11.24]
- Jra (139774240): transcription factor AP-1 [K04448]
- Tub (139777975): interleukin-1 receptor-associated kinase 4 [K04733; EC 2.7.11.1]
- Eff (139777449): ubiquitin-conjugating enzyme E2 D [K06689; EC 2.3.2.23]
- 139767916: ubiquitin-conjugating enzyme E2 N [K10580; EC 2.3.2.23]
- Uev1a (139769031): ubiquitin-conjugating enzyme E2 variant [K10704]
- Diap2 (139767940): baculoviral IAP repeat-containing protein 2/3 [K16060]

The pathway described above: Toll and Imd signaling pathway - Temnothorax nylanderi
KEGG pathway tny04624
Class: Organismal Systems > Immune system
